Pathway: Arginine biosynthesis - Staphylothermus hellenicus
KEGG pathway shc00220
Organism: Staphylothermus hellenicus (Prokaryotes > Archaea > Thermoproteota > Staphylothermus)
The steps and any description are KEGG's general ones. This genome's genes are matched to them by orthology.
Class: Metabolism > Amino acid metabolism

Reactions
  Ammonia => L-Glutamine. ATP + L-Glutamate + Ammonia <=> ADP + Orthophosphate + L-Glutamine (R00253, EC 6.3.1.2). Catalysed by glutamine synthetase: Shell_0642.
  Carbamoyl phosphate => L-Citrulline. Carbamoyl phosphate + L-Ornithine <=> Orthophosphate + L-Citrulline (R01398, EC 2.1.3.3). Catalysed by ornithine carbamoyltransferase: Shell_0595.
  L-Glutamate <=> Ammonia. L-Glutamate + NAD+ + H2O <=> 2-Oxoglutarate + Ammonia + NADH + H+ (R00243, EC 1.4.1.3). Catalysed by glutamate dehydrogenase (NAD(P)+): Shell_0305.
  Ammonia <=> Carbamoyl phosphate. ATP + Ammonia + HCO3- <=> ADP + Carbamoyl phosphate + H2O (R00150, EC 2.7.2.2). Catalysed by carbamate kinase: Shell_0583.
  L-Glutamate <=> Ammonia. L-Glutamate + NADP+ + H2O <=> 2-Oxoglutarate + Ammonia + NADPH + H+ (R00248, EC 1.4.1.3). Catalysed by glutamate dehydrogenase (NAD(P)+): Shell_0305.
  2-Oxoglutarate => L-Glutamate. L-Aspartate + 2-Oxoglutarate <=> Oxaloacetate + L-Glutamate (R00355, EC 2.6.1.1). Catalysed by aspartate aminotransferase: Shell_0539.

Compounds on the reference map, across all species
CO2; Ammonia; L-Glutamate; 2-Oxoglutarate; L-Aspartate; L-Arginine; L-Glutamine; L-Ornithine; Urea; Fumarate; Carbamoyl phosphate; HCO3-; L-Citrulline; N-Acetylornithine; N-Acetyl-L-glutamate; Urea-1-carboxylate; N-Acetyl-L-glutamate 5-semialdehyde; N-(L-Arginino)succinate; N-Acetyl-L-glutamate 5-phosphate; N-Acetyl-L-citrulline; LysW-L-glutamate; LysW-L-glutamyl 5-phosphate; LysW-L-glutamate 5-semialdehyde; LysW-L-ornithine

Related pathways
  Citrate cycle (TCA cycle); Pyrimidine metabolism; Alanine, aspartate and glutamate metabolism; Arginine and proline metabolism; Nitrogen metabolism
